Organism: Olea europaea
Source: MapMan bin assignment (PLAZA 5.0)

Genes assigned to this bin (3):
- Oeu042588.1
- Oeu022305.1
- Oeu024213.1

MapMan bin: Protein modification > phosphorylation > TKL protein kinase superfamily > LRR-XIII protein kinase families > protein kinase (LRR-XIIIb)
Identifier: 18.4.1.13.2
Parent bin: Protein modification > phosphorylation > TKL protein kinase superfamily > LRR-XIII protein kinase families
